Pathway: Cysteine and methionine metabolism - Corynebacterium pseudogenitalium
KEGG pathway cpsl00270
Organism: Corynebacterium pseudogenitalium (Prokaryotes > Bacteria > Actinomycetota > Corynebacterium)
Genes are placed on KEGG's reference pathway by orthology. The organism may not use every step.
Only part of this genome's gene assignments is listed here.
Class: Metabolism > Amino acid metabolism

Cysteine and methionine are sulfur-containing amino acids. Cysteine is synthesized from serine through different pathways in different organism groups. In bacteria and plants, cysteine is converted from serine (via acetylserine) by transfer of hydrogen sulfide. In animals, methionine-derived homocysteine is used as sulfur source and its condensation product with serine (cystathionine) is converted to cysteine. Cysteine is metabolized to pyruvate in multiple routes. Methionine is an essential amino acid, which animals cannot synthesize. In bacteria and plants, methionine is synthesized from aspartate. S-Adenosylmethionine (SAM), synthesized from methionine and ATP, is a methyl group donor in many important transfer reactions including DNA methylation for regulation of gene expression. SAM may also be used to regenerate methionine in the methionine salvage pathway.

## Cysteine biosynthesis, serine => cysteine (module M00021, complete in this genome)
Step 1: L-Serine <=> O-Acetyl-L-serine. L-Serine + Acetyl-CoA <=> O-Acetyl-L-serine + CoA (R00586, EC 2.3.1.30). Catalysed by serine O-acetyltransferase: cysE (KBP54_09025).
Step 2: O-Acetyl-L-serine + Hydrogen sulfide => L-Cysteine. O-Acetyl-L-serine + Hydrogen sulfide <=> L-Cysteine + Acetate (R00897, EC 2.5.1.47). Catalysed by cysteine synthase: cysK (KBP54_09020).

## Methionine degradation (module M00035, partly present)
Step 1: L-Methionine => S-Adenosyl-L-methionine. Orthophosphate + Diphosphate + S-Adenosyl-L-methionine <=> ATP + L-Methionine + H2O (R00177, EC 2.5.1.6). Catalysed by S-adenosylmethionine synthetase: metK (KBP54_06195).
Step 2: S-Adenosyl-L-methionine => S-Adenosyl-L-homocysteine. S-Adenosyl-L-methionine + DNA cytosine <=> S-Adenosyl-L-homocysteine + 5-Methylcytosine in DNA (R04858, EC 2.1.1.37). Catalysed by DNA (cytosine-5)-methyltransferase 1: KBP54_04625.
Step 3: S-Adenosyl-L-homocysteine => L-Homocysteine. Reaction R00192.
Step 4: L-Serine + L-Homocysteine => L-Cystathionine. Reaction R01290.

## Further reactions
5'-Methylthioadenosine => S-Methyl-5-thio-D-ribose 1-phosphate. 5'-Methylthioadenosine + Orthophosphate <=> Adenine + S-Methyl-5-thio-D-ribose 1-phosphate (R01402, EC 2.4.2.28). Catalysed by purine-nucleoside/S-methyl-5'-thioadenosine phosphorylase / adenosine deaminase: pgeF (KBP54_07410).
4-Phospho-L-aspartate => L-Aspartate 4-semialdehyde. L-Aspartate 4-semialdehyde + Orthophosphate + NADP+ <=> 4-Phospho-L-aspartate + NADPH + H+ (R02291, EC 1.2.1.11). Catalysed by aspartate-semialdehyde dehydrogenase: KBP54_00790.
L-Homoserine <=> O-Succinyl-L-homoserine. Succinyl-CoA + L-Homoserine <=> CoA + O-Succinyl-L-homoserine (R01777, EC 2.3.1.46). Catalysed by homoserine O-acetyltransferase/O-succinyltransferase: KBP54_02445.
L-Homoserine => O-Phospho-L-homoserine. ATP + L-Homoserine <=> ADP + O-Phospho-L-homoserine (R01771, EC 2.7.1.39). Catalysed by homoserine kinase: thrB (KBP54_04800).
L-Cystathionine => L-Homocysteine. L-Cystathionine + H2O <=> L-Homocysteine + Ammonia + Pyruvate (R01286, EC 4.4.1.13). Catalysed by cysteine-S-conjugate beta-lyase: KBP54_08330.
L-Homoserine => O-Acetyl-L-homoserine. Acetyl-CoA + L-Homoserine <=> CoA + O-Acetyl-L-homoserine (R01776, EC 2.3.1.31). Catalysed by homoserine O-acetyltransferase/O-succinyltransferase: KBP54_02445.
L-Cysteine <=> Pyruvate. L-Cysteine + H2O <=> Hydrogen sulfide + Pyruvate + Ammonia (R00782, EC 4.4.1.13). Catalysed by cysteine-S-conjugate beta-lyase: KBP54_08330.
Mercaptopyruvate => 3-Mercaptolactate. 3-Mercaptolactate + NAD+ <=> Mercaptopyruvate + NADH + H+ (R03104, EC 1.1.1.27). Catalysed by L-lactate dehydrogenase: KBP54_04615.
L-Cystine => Thiocysteine. L-Cystine + H2O <=> Pyruvate + Ammonia + Thiocysteine (R02408, EC 4.4.1.13). Catalysed by cysteine-S-conjugate beta-lyase: KBP54_08330.
O-Phospho-L-serine <=> 3-Phosphonooxypyruvate. O-Phospho-L-serine + 2-Oxoglutarate <=> 3-Phosphonooxypyruvate + L-Glutamate (R04173, EC 2.6.1.52). Catalysed by phosphoserine aminotransferase: serC (KBP54_03465).
3-Phosphonooxypyruvate <=> 3-Phospho-D-glycerate. 3-Phospho-D-glycerate + NAD+ <=> 3-Phosphonooxypyruvate + NADH + H+ (R01513, EC 1.1.1.95). Catalysed by D-3-phosphoglycerate dehydrogenase / 2-oxoglutarate reductase: serA (KBP54_05175).
O-Phospho-L-serine => L-Cysteine. O-Phospho-L-serine + Hydrogen sulfide <=> L-Cysteine + Orthophosphate (R07274, EC 2.5.1.47). Catalysed by cysteine synthase: cysK.

## Modules complete in this genome
Cysteine biosynthesis, serine => cysteine (M00021)
